DNA replication in Capnocytophaga canimorsus Cc5

Class: Genetic information processing. Proteins placed by automatic annotation (unreviewed entries).

Other members. Genes: Ccan_11500 (F9YP72)
